One subsystem of Gut microbiome atlas model msp_1399, a genome-scale metabolic model of unclassified Clostridiales 6 (metagenomic species pangenome msp_1399): 17 reactions.
The model file names no subsystems; reactions are grouped by the subsystem or pathway that their identifiers have in BiGG, VMH, KEGG or MetaCyc, so a group may be only a fragment of its pathway.

reaction | equation | compartment | EC | gene rule | PMID
L-Tyrosine:tRNA(Tyr) ligase (AMP-forming) | ATP + H+ + L-Tyrosine + tRNA(Tyr) -> PPi + AMP + L-Tyrosyl-tRNA(Tyr) | cytosol | 6.1.1.1 | - | -
L-Alanine:tRNA(Ala) ligase (AMP-forming) | ATP + L-Alanine + H+ + tRNA(Ala) -> PPi + AMP + L-Alanyl-tRNA | cytosol | 6.1.1.7 | - | -
L-Arginine:tRNA(Arg) ligase (AMP-forming) | ATP + L-Arginine + H+ + tRNA(Arg) -> PPi + AMP + L-Arginyl-tRNA | cytosol | 6.1.1.19 | - | -
L-Asparagine:tRNA(Asn) ligase (AMP-forming) | ATP + H+ + L-Asparagine + tRNA(Asn) -> PPi + AMP + Asn-tRNA(Asn) | cytosol | 6.1.1.22 | - | -
L-Cysteine:tRNA(Cys) ligase (AMP-forming) | ATP + H+ + L-Cysteine + tRNA(Cys) -> PPi + AMP + L-Cysteinyl-tRNA(Cys) | cytosol | 6.1.1.16 | - | -
L-Glutamine:tRNA(Gln) ligase (AMP-forming) | ATP + L-Glutamine + H+ + tRNA(Gln) -> PPi + AMP + Gln-tRNA(Gln) | cytosol | 6.1.1.18 | - | -
Glycine:tRNA(Gly) ligase (AMP-forming) | ATP + Glycine + H+ + tRNA(Gly) -> PPi + AMP + Glycyl-tRNA(Gly) | cytosol | 6.1.1.14 | - | -
L-Histidine:tRNA(His) ligase (AMP-forming) | ATP + H+ + L-Histidine + tRNA(His) -> PPi + AMP + L-Histidyl-tRNA(His) | cytosol | 6.1.1.21 | - | -
L-Isoleucine:tRNA(Ile) ligase (AMP-forming) | ATP + H+ + L-Isoleucine + tRNA(Ile) -> PPi + AMP + L-Isoleucyl-tRNA(Ile) | cytosol | 6.1.1.5 | - | -
L-Leucine:tRNA(Leu) ligase (AMP-forming) | ATP + H+ + L-Leucine + tRNA(Leu) -> PPi + AMP + L-Leucyl-tRNA | cytosol | 6.1.1.4 | - | -
L-Methionine:tRNAMet ligase (AMP-forming) | ATP + L-Methionine + H+ + tRNA(Met) -> PPi + AMP + L-Methionyl-tRNA | cytosol | 6.1.1.10 | - | -
L-Phenylalanine:tRNA(Ala) ligase (AMP-forming) | ATP + L-Phenylalanine + H+ + tRNA(Phe) -> PPi + AMP + L-Phenylalanyl-tRNA(Phe) | cytosol | 6.1.1.20 | - | -
L-Proline:tRNA(Pro) ligase (AMP-forming) | ATP + H+ + L-Proline + tRNA(Pro) -> PPi + AMP + L-Prolyl-tRNA(Pro) | cytosol | 6.1.1.15 | - | -
L-Serine:tRNA(Ser) ligase (AMP-forming) | ATP + L-Serine + tRNA(Ser) -> PPi + AMP + L-Seryl-tRNA(Ser) | cytosol | 6.1.1.11 | - | -
L-Threonine:tRNA(Thr) ligase (AMP-forming) | ATP + L-Threonine + tRNA(Thr) -> PPi + AMP + L-Threonyl-tRNA(Thr) | cytosol | 6.1.1.3 | - | -
L-Tryptophan -tRNA(Trp) ligase (AMP-forming) | ATP + L-Tryptophan + H+ + tRNA(Trp) -> PPi + AMP + L-Tryptophanyl-tRNA(Trp) | cytosol | 6.1.1.2 | - | -
L-Valine:tRNAVal ligase (AMP-forming) | ATP + H+ + L-Valine + tRNA(Val) -> PPi + AMP + L-Valyl-tRNA(Val) | cytosol | 6.1.1.9 | - | -

Subsystem: Aminoacyl-tRNA biosynthesis